One subsystem of EMBL GEMs Streptomyces rimosus subsp rimosus NRRL ISP 5260, a genome-scale metabolic model of Streptomyces rimosus subsp rimosus NRRL ISP 5260: 3 reactions and 4 genes.
The model file names no subsystems; reactions are grouped by the subsystem or pathway that their identifiers have in BiGG, VMH, KEGG or MetaCyc, so a group may be only a fragment of its pathway.

1. Alpha-N-arabinofuranosidase
   2 H2O + Alpha-L-Arabinan (3 subunits) => 3 L-Arabinose  (extracellular space)
   Genes: WP_003986190.1

2. Ribitol transport in via proton symporter
   H+ [extracellular space] + Ribitol [extracellular space] => H+ [cytosol] + Ribitol [cytosol]
   Genes: WP_078575497.1

3. Ribitol dehydrogenase, EC 1.1.1.56
   NAD+ + Ribitol <=> H+ + NADH + D-Ribulose  (cytosol)
   Genes: WP_003979643.1 or WP_003982047.1

Subsystem: Pentose and glucuronate interconversions